Organism: Streptomyces ferrugineus. Proteins placed by automatic annotation (unreviewed entries).

Member. Genes: IM697_15040 (A0A7M2STM2)
  1,2-di-(9Z-octadecenoyl)-sn-glycero-3-cytidine-5'-diphosphate + 1D-myo-inositol 3-phosphate = 1,2-di-(9Z-octadecenoyl)-sn-glycero-3-phospho-(1D-myo-inositol-3-phosphate) + CMP + H(+) [RHEA:61216]
  a CDP-1,2-diacyl-sn-glycerol + 1D-myo-inositol 3-phosphate = a 1,2-diacyl-sn-glycero-3-phospho-(1D-myo-inositol-3-phosphate) + CMP + H(+) [RHEA:60504]

Pathway: phosphatidylinositol phosphate biosynthesis (phospholipid metabolism) in Streptomyces ferrugineus.
